NAD(+) biosynthesis in Alligator sinensis

Class: Cofactor biosynthesis. Proteins placed by automatic annotation (unreviewed entries).

Sub-pathway: nicotinamide D-ribonucleotide from 5-phospho-alpha-D-ribose 1-diphosphate and nicotinamide
Step 1 of 1: nicotinamide phosphoribosyltransferase (EC 2.4.2.12). Genes: NAMPT (A0A3Q0GYB8)
  beta-nicotinamide D-ribonucleotide + diphosphate = 5-phospho-alpha-D-ribose 1-diphosphate + nicotinamide + H(+) [RHEA:16149]

Sub-pathway: nicotinate D-ribonucleotide from nicotinate
Step 1 of 1: nicotinate phosphoribosyltransferase (EC 6.3.4.21). Genes: NAPRT (A0A3Q0HDH3)
  5-phospho-alpha-D-ribose 1-diphosphate + nicotinate + ATP + H2O = nicotinate beta-D-ribonucleotide + ADP + phosphate + diphosphate [RHEA:36163]

Sub-pathway: deamido-NAD(+) from nicotinate D-ribonucleotide
Step 1 of 1: nicotinate-nucleotide adenylyltransferase (EC 2.7.7.18); nicotinamide-nucleotide adenylyltransferase (EC 2.7.7.1). Genes: NMNAT2 (A0A1U7S4H7), NMNAT3 (A0A1U7SJK0), NMNAT1 (A0A1U8DE45)
  nicotinate beta-D-ribonucleotide + ATP + H(+) = deamido-NAD(+) + diphosphate [RHEA:22860]
  beta-nicotinamide D-ribonucleotide + ATP + H(+) = diphosphate + NAD(+) [RHEA:21360]

Sub-pathway: NAD(+) from deamido-NAD(+) (L-Gln route)
Step 1 of 1: NAD(+) synthase (glutamine-hydrolyzing) (EC 6.3.5.1). Genes: NADSYN1 (A0A1U7QZJ7)
  deamido-NAD(+) + L-glutamine + ATP + H2O = L-glutamate + AMP + diphosphate + NAD(+) + H(+) [RHEA:24384]

Sub-pathway: quinolinate from L-kynurenine
Step 1 of 3: kynurenine 3-monooxygenase (EC 1.14.13.9). Genes: KMO (A0A1U7REA2)
  L-kynurenine + NADPH + O2 + H(+) = 3-hydroxy-L-kynurenine + NADP(+) + H2O [RHEA:20545]
Step 2 of 3: kynureninase (EC 3.7.1.3). Genes: KYNU (A0A3Q0GC56)
  3-hydroxy-L-kynurenine + H2O = 3-hydroxyanthranilate + L-alanine + H(+) [RHEA:25143]
  L-kynurenine + H2O = anthranilate + L-alanine + H(+) [RHEA:16813]
Step 3 of 3: 3-hydroxyanthranilate 3,4-dioxygenase (EC 1.13.11.6). Genes: HAAO (A0A1U7RRT5)
  3-hydroxyanthranilate + O2 = (2Z,4Z)-2-amino-3-carboxymuconate 6-semialdehyde [RHEA:17953]

Not placed at a step:
Other members. Genes: QPRT (A0A1U8DWZ3)
